Pathway: Thiamine metabolism - Citrobacter braakii
KEGG pathway cbra00730
Organism: Citrobacter braakii (Prokaryotes > Bacteria > Enterobacteria > Citrobacter)
Derived from the reference map by orthology, which does not show that the pathway is active here.
Class: Metabolism > Metabolism of cofactors and vitamins

## Thiamine biosynthesis, prokaryotes, AIR (+ DXP/tyrosine) => TMP/TPP (module M00127, complete in this genome)
1) Sulfur-carrier protein => Adenylyl-[sulfur-carrier protein]. Sulfur-carrier protein + ATP <=> Adenylyl-[sulfur-carrier protein] + Diphosphate (R07459, EC 2.7.7.73). Catalysed by sulfur carrier protein ThiS adenylyltransferase: A6J81_15725.
2) Adenylyl-[sulfur-carrier protein] => Thiocarboxy-[sulfur-carrier protein]. [Enzyme]-S-sulfanylcysteine + Adenylyl-[sulfur-carrier protein] + Reduced acceptor <=> AMP + Thiocarboxy-[sulfur-carrier protein] + [Enzyme]-cysteine + Acceptor (R07461, EC 2.8.1.4). Catalysed by tRNA uracil 4-sulfurtransferase: A6J81_11105.
3) New starting compound: L-Tyrosine => Iminoglycine. L-Tyrosine + S-Adenosyl-L-methionine + Reduced acceptor <=> Iminoglycine + 4-Cresol + 5'-Deoxyadenosine + L-Methionine + Acceptor (R10246, EC 4.1.99.19). Catalysed by 2-iminoacetate synthase: A6J81_15740.
4) 1-Deoxy-D-xylulose 5-phosphate + Iminoglycine + Thiocarboxy-[sulfur-carrier protein] => 2-[(2R,5Z)-2-Carboxy-4-methylthiazol-5(2H)-ylidene]ethyl phosphate. 1-Deoxy-D-xylulose 5-phosphate + Iminoglycine + Thiocarboxy-[sulfur-carrier protein] <=> 2-[(2R,5Z)-2-Carboxy-4-methylthiazol-5(2H)-ylidene]ethyl phosphate + Sulfur-carrier protein + 2 H2O (R10247, EC 2.8.1.10). Catalysed by thiazole synthase: A6J81_15735.
5) 2-[(2R,5Z)-2-Carboxy-4-methylthiazol-5(2H)-ylidene]ethyl phosphate => 2-(2-Carboxy-4-methylthiazol-5-yl)ethyl phosphate. Reaction R09977. No gene is listed for this step.
6) New starting compound: Aminoimidazole ribotide => 4-Amino-2-methyl-5-(phosphooxymethyl)pyrimidine. Aminoimidazole ribotide + S-Adenosyl-L-methionine <=> 4-Amino-2-methyl-5-(phosphooxymethyl)pyrimidine + 5'-Deoxyadenosine + L-Methionine + Formate + CO (R03472, EC 4.1.99.17). Catalysed by phosphomethylpyrimidine synthase: A6J81_15715.
7) 4-Amino-2-methyl-5-(phosphooxymethyl)pyrimidine => 4-Amino-5-hydroxymethyl-2-methylpyrimidine diphosphate. ATP + 4-Amino-2-methyl-5-(phosphooxymethyl)pyrimidine <=> ADP + 4-Amino-5-hydroxymethyl-2-methylpyrimidine diphosphate (R04509, EC 2.7.4.7). Catalysed by hydroxymethylpyrimidine/phosphomethylpyrimidine kinase: thiD (A6J81_00510).
8) 4-Amino-5-hydroxymethyl-2-methylpyrimidine diphosphate + 2-(2-Carboxy-4-methylthiazol-5-yl)ethyl phosphate => Thiamin monophosphate. 4-Amino-5-hydroxymethyl-2-methylpyrimidine diphosphate + 2-(2-Carboxy-4-methylthiazol-5-yl)ethyl phosphate <=> Thiamin monophosphate + Diphosphate + CO2 (R10712, EC 2.5.1.3). Catalysed by thiamine-phosphate pyrophosphorylase: A6J81_15720.
9) Thiamin monophosphate => Thiamin diphosphate. ATP + Thiamin monophosphate <=> ADP + Thiamin diphosphate (R00617, EC 2.7.4.16). Catalysed by thiamine-monophosphate kinase: A6J81_11135.

## Thiamine salvage pathway, HMP/HET => TMP (module M00899, complete in this genome)
1) 5-(2-Hydroxyethyl)-4-methylthiazole => 4-Methyl-5-(2-phosphooxyethyl)thiazole. ATP + 5-(2-Hydroxyethyl)-4-methylthiazole <=> ADP + 4-Methyl-5-(2-phosphooxyethyl)thiazole (R04448, EC 2.7.1.50). Catalysed by hydroxyethylthiazole kinase: A6J81_00505.
2) New starting compound: 4-Amino-5-hydroxymethyl-2-methylpyrimidine => 4-Amino-2-methyl-5-(phosphooxymethyl)pyrimidine. ATP + 4-Amino-5-hydroxymethyl-2-methylpyrimidine <=> ADP + 4-Amino-2-methyl-5-(phosphooxymethyl)pyrimidine (R03471, EC 2.7.1.49). Catalysed by hydroxymethylpyrimidine/phosphomethylpyrimidine kinase: thiD.
3) 4-Amino-2-methyl-5-(phosphooxymethyl)pyrimidine => 4-Amino-5-hydroxymethyl-2-methylpyrimidine diphosphate. Reaction R04509 (thiD), as in step 7 of module M00127.
4) 4-Amino-5-hydroxymethyl-2-methylpyrimidine diphosphate + 4-Methyl-5-(2-phosphooxyethyl)thiazole => Thiamin monophosphate. 4-Amino-5-hydroxymethyl-2-methylpyrimidine diphosphate + 4-Methyl-5-(2-phosphooxyethyl)thiazole <=> Diphosphate + Thiamin monophosphate (R03223, EC 2.5.1.3). Catalysed by thiamine-phosphate pyrophosphorylase: A6J81_15720.

## Further reactions
* Thiamin monophosphate => Thiamine. Thiamin monophosphate + H2O <=> Thiamine + Orthophosphate (R02135, EC 3.1.3.1, 3.1.3.100). Catalysed by alkaline phosphatase: A6J81_11345; ribosome biogenesis GTPase / thiamine phosphate phosphatase: A6J81_14700.
* Thiamin diphosphate => Thiamin monophosphate. Thiamin diphosphate + H2O <=> Thiamin monophosphate + Orthophosphate (R00615, EC 3.6.1.-). Catalysed by ribosome biogenesis GTPase / thiamine phosphate phosphatase: A6J81_14700.
* Thiamin diphosphate => Thiamin triphosphate. Thiamin diphosphate + ADP <=> Thiamin triphosphate + AMP (R11319, EC 2.7.4.3). Catalysed by adenylate kinase: A6J81_10790.
* Thiamine => Thiamin monophosphate. ATP + Thiamine <=> ADP + Thiamin monophosphate (R02134, EC 2.7.1.89). Catalysed by thiamine kinase: A6J81_06915.
* D-Glyceraldehyde 3-phosphate + Pyruvate => 1-Deoxy-D-xylulose 5-phosphate. Pyruvate + D-Glyceraldehyde 3-phosphate <=> 1-Deoxy-D-xylulose 5-phosphate + CO2 (R05636, EC 2.2.1.7). Catalysed by 1-deoxy-D-xylulose-5-phosphate synthase: A6J81_11120.
* [Enzyme]-cysteine + L-Cysteine => [Enzyme]-S-sulfanylcysteine. [Enzyme]-cysteine + L-Cysteine <=> [Enzyme]-S-sulfanylcysteine + L-Alanine (R07460, EC 2.8.1.7). Catalysed by cysteine desulfurase: A6J81_23705.

## Modules complete in this genome
* Thiamine biosynthesis, prokaryotes, AIR (+ DXP/tyrosine) => TMP/TPP (M00127)
* Thiamine salvage pathway, HMP/HET => TMP (M00899)
